Organism: Zea mays CML69
Source: MaizeGDB_E2P2_CML69 E2P2 pathway table (computationally predicted pathway/genome database)

Reaction steps:
1. D-ribose 5-phosphate + ATP => H+ + 5-phospho-α-D-ribose 1-diphosphate + AMP (EC 2.7.6.1)
   enzyme: ribose-phosphate diphosphokinase, encoded by Zm00020ab000160, Zm00020ab155990, Zm00020ab191280, Zm00020ab233720, Zm00020ab255990, Zm00020ab393570

Genes (6): Zm00020ab000160, Zm00020ab155990, Zm00020ab191280, Zm00020ab233720, Zm00020ab255990, Zm00020ab393570

The pathway described above is: PRPP biosynthesis

Identifier: PWY0-662
Synonyms: 5-phosphoribosyl 1-pyrophosphate biosynthesis
Pathway class: Sugar Phosphate Biosynthesis
Linked pathways: D-ribose 5-phosphate -> pentose phosphate pathway (non-oxidative branch) -> ribose phosphorylation
Evidence in the reference record: experimental

Summary (from the reference record of this pathway):
General background: Phosphoribosyl-α-1-diphosphate (PRPP) is the starting point for the de novo biosynthesis of purines (see DENOVOPURINE3-PWY, superpathway of purine nucleotides de novo biosynthesis I) and histidine biosynthesis and is the phosphoribosyl donor involved in the biosynthesis and salvage of pyrimidines (see UMP biosynthesis, pyrimidine salvage pathway) and tryptophan biosynthesis. Therefore PRPP synthases catalyzing PRPP are believed to be essential for all free living organisms [PMID 15820655]. PRPP may be synthesized from ribose 5-phosphate by PRPP synthase or, alternately, by the enzymes phosphopentomutase, ribose 1-phosphokinase (putative), and ribose 1,5-bisphosphokinase as shown in E. coli [PMID 12700258]. About the pathway: The PRPP synthases catalyzing the formation of PRPP from ribose 5-phosphate (RPP) can be divided into two classes. Class 1 comprises the 'classical' PRPP synthases requiring inorganic phosphate (Pi) for maximal activity. Class 2 is a recently discovered novel group of PRPP synthases which do not need Pi for activity, exhibit a low specificity for diphosphoryl donors and lack allosteric regulation [PMID 11278632] [PMID 11604537]. The genes encoding four isoforms of 5-phospho-D-ribosyl alpha-1-diphosphate synthase, i.e. PRPP synthases 1 to 4 have been identified in Arabidopsis thaliana and partially characterized. PRPP synthases 1 and 2 belong to the classic class I and reach maximal activity only when provided with Pi whereas PRPP synthases 3 and 4 were independent of Pi for activity [PMID 10082968]. The occurrence of those two classes of PRPP synthases in plants has been discussed as a functional redundancy that may support the PRPP formation over a wide range and more independent of intracellular Pi concentrations.
